Organism: Commensalibacter intestini. Proteins placed by automatic annotation (unreviewed entries).

Sub-pathway: S-methyl-5-thio-alpha-D-ribose 1-phosphate from S-methyl-5'-thioadenosine (phosphorylase route)
Step 1 of 1: S-methyl-5'-thioadenosine phosphorylase (EC 2.4.2.28). Genes: mtnP (HK18_04310, A0A251ZWU3)
  S-methyl-5'-thioadenosine + phosphate = 5-(methylsulfanyl)-alpha-D-ribose 1-phosphate + adenine [RHEA:11852]

Pathway: L-methionine biosynthesis via salvage pathway (amino-acid biosynthesis) in Commensalibacter intestini.
